Organism: Propioniferax innocua. Proteins placed by automatic annotation (unreviewed entries).

Sub-pathway: D-glyceraldehyde 3-phosphate and beta-D-fructose 6-phosphate from D-ribose 5-phosphate and D-xylulose 5-phosphate (non-oxidative stage)
Step 2 of 3: transaldolase (EC 2.2.1.2). Genes: tal (FB460_2325, A0A542ZA79)
  D-sedoheptulose 7-phosphate + D-glyceraldehyde 3-phosphate = D-erythrose 4-phosphate + beta-D-fructose 6-phosphate [RHEA:17053]

Sub-pathway: D-ribulose 5-phosphate from D-glucose 6-phosphate (oxidative stage)
Step 2 of 3: 6-phosphogluconolactonase (EC 3.1.1.31). Genes: pgl (FB460_2324, A0A542ZA83)
  6-phospho-D-glucono-1,5-lactone + H2O = 6-phospho-D-gluconate + H(+) [RHEA:12556]
Step 3 of 3: phosphogluconate dehydrogenase (NADP(+)-dependent, decarboxylating) (EC 1.1.1.44). Genes: FB460_0418 (A0A542ZQK6)
  6-phospho-D-gluconate + NADP(+) = D-ribulose 5-phosphate + CO2 + NADPH [RHEA:10116]

Not placed at a step:
Other members. Genes: FB460_2614 (A0A542Z7K3)

Pathway: pentose phosphate pathway (carbohydrate degradation) in Propioniferax innocua.
